# Protein biosynthesis > organelle machinery > plastidial ribosome > large ribosomal subunit proteome > component psRPL29

Organism: Helianthus annuus
Source: MapMan bin assignment (PLAZA 5.0)

Genes assigned to this bin (1):
- HanXRQChr15g0484171

Identifier: 17.7.2.1.25
Parent bin: Protein biosynthesis > organelle machinery > plastidial ribosome > large ribosomal subunit proteome
